A KEGG organism pathway
Organism: Flavobacterium indicum (Prokaryotes > Bacteria > Bacteroidota > Flavobacterium)
Derived from the reference map by orthology, which does not show that the pathway is active here.

[Genes]
  KQS_02305: Glycoside hydrolase family 20 [K12373; EC 3.2.1.52]
  KQS_02290: Glycoside hydrolase precursor family 2 [K01192; EC 3.2.1.25]
  KQS_02300: Asparaginase 2 [K01444; EC 3.5.1.26]

Name of this pathway: Other glycan degradation - Flavobacterium indicum
KEGG pathway fin00511
Class: Metabolism > Glycan biosynthesis and metabolism
